Thiamine diphosphate biosynthesis in Nonlabens xylanidelens

Class: Cofactor biosynthesis. Proteins placed by automatic annotation (unreviewed entries).

Sub-pathway: thiamine phosphate from 4-amino-2-methyl-5-diphosphomethylpyrimidine and 4-methyl-5-(2-phosphoethyl)-thiazole
Step 1 of 1: thiamine phosphate synthase (EC 2.5.1.3). Genes: thiE (LY01_01140, A0A2S6IN34)
  4-methyl-5-(2-phosphooxyethyl)-thiazole + 4-amino-2-methyl-5-(diphosphooxymethyl)pyrimidine + H(+) = thiamine phosphate + diphosphate [RHEA:22328]
  2-(2-carboxy-4-methylthiazol-5-yl)ethyl phosphate + 4-amino-2-methyl-5-(diphosphooxymethyl)pyrimidine + 2 H(+) = thiamine phosphate + CO2 + diphosphate [RHEA:47848]
  2-[(2R,5Z)-2-carboxy-4-methylthiazol-5(2H)-ylidene]ethyl phosphate + 4-amino-2-methyl-5-(diphosphooxymethyl)pyrimidine + 2 H(+) = thiamine phosphate + CO2 + diphosphate [RHEA:47844]

Sub-pathway: thiamine diphosphate from thiamine phosphate
Step 1 of 1: thiamine-phosphate kinase (EC 2.7.4.16). Genes: thiL (LY01_00407, A0A2S6IQQ7)
  thiamine phosphate + ATP = thiamine diphosphate + ADP [RHEA:15913]

Not placed at a step:
Member: phosphomethylpyrimidine synthase (EC 4.1.99.17). Genes: thiC (LY01_01136, A0A2S6IMT2)
  5-amino-1-(5-phospho-beta-D-ribosyl)imidazole + S-adenosyl-L-methionine = 4-amino-2-methyl-5-(phosphooxymethyl)pyrimidine + CO + 5'-deoxyadenosine + formate + L-methionine + 3 H(+) [RHEA:24840]
Member: thiazole synthase (EC 2.8.1.10). Genes: thiG (LY01_01141, A0A2S6IMY7)
  [ThiS sulfur-carrier protein]-C-terminal-Gly-aminoethanethioate + 2-iminoacetate + 1-deoxy-D-xylulose 5-phosphate = [ThiS sulfur-carrier protein]-C-terminal Gly-Gly + 2-[(2R,5Z)-2-carboxy-4-methylthiazol-5(2H)-ylidene]ethyl phosphate + 2 H2O + H(+) [RHEA:26297]
